MapMan bin: External stimuli response > pathogen > defense mechanisms > systemic acquired resistance (SAR) > regulatory protein (CBP60/SARD)
Species: Hordeum vulgare
Database: MapMan bin assignment (PLAZA 5.0)
Identifier: 26.9.3.1.4
Parent bin: External stimuli response > pathogen > defense mechanisms > systemic acquired resistance (SAR)

Genes assigned to this bin (18):
- Horvu_MOREX_1H01G047500
- Horvu_MOREX_2H01G465100
- Horvu_MOREX_3H01G050600
- Horvu_MOREX_3H01G562600
- Horvu_MOREX_4H01G298300
- Horvu_MOREX_5H01G145300
- Horvu_MOREX_5H01G145600
- Horvu_MOREX_5H01G146000
- Horvu_MOREX_5H01G151500
- Horvu_MOREX_5H01G594100
- Horvu_MOREX_5H01G594200
- Horvu_MOREX_5H01G594300
- Horvu_MOREX_5H01G682700
- Horvu_MOREX_6H01G107100
- Horvu_MOREX_6H01G201400
- Horvu_MOREX_6H01G201500
- Horvu_MOREX_6H01G287800
- Horvu_MOREX_6H01G455800
